Protein biosynthesis > organelle machinery > plastidial ribosome > plastidial ribosome-associated proteins > ribosome biogenesis factor (PAC)
Pisum sativum, MapMan bin assignment (PLAZA 5.0)

Identifier: 17.7.2.3.2
Parent bin: Protein biosynthesis > organelle machinery > plastidial ribosome > plastidial ribosome-associated proteins

Genes assigned to this bin (1):
- Psat6g138080
